Organism: Planomicrobium soli. Proteins placed by automatic annotation (unreviewed entries).

Sub-pathway: iminoaspartate from L-aspartate (dehydrogenase route)
Step 1 of 1: aspartate dehydrogenase (EC 1.4.1.21). Genes: nadX (B0H99_102227, A0A2P8H5R0)
  L-aspartate + NADP(+) + H2O = oxaloacetate + NH4(+) + NADPH + H(+) [RHEA:11784]
  L-aspartate + NAD(+) + H2O = oxaloacetate + NH4(+) + NADH + H(+) [RHEA:11788]

Sub-pathway: nicotinate D-ribonucleotide from nicotinate
Step 1 of 1: nicotinate phosphoribosyltransferase (EC 6.3.4.21). Genes: B0H99_1029 (A0A2P8H535)
  5-phospho-alpha-D-ribose 1-diphosphate + nicotinate + ATP + H2O = nicotinate beta-D-ribonucleotide + ADP + phosphate + diphosphate [RHEA:36163]

Sub-pathway: deamido-NAD(+) from nicotinate D-ribonucleotide
Step 1 of 1: nicotinate-nucleotide adenylyltransferase (EC 2.7.7.18). Genes: nadD (B0H99_103371, A0A2P8H4T3)
  nicotinate beta-D-ribonucleotide + ATP + H(+) = deamido-NAD(+) + diphosphate [RHEA:22860]

Sub-pathway: NAD(+) from deamido-NAD(+) (ammonia route)
Step 1 of 1: NAD(+) synthase (EC 6.3.1.5). Genes: nadE (B0H99_1028, A0A2P8H532)
  deamido-NAD(+) + NH4(+) + ATP = AMP + diphosphate + NAD(+) + H(+) [RHEA:21188]

Sub-pathway: quinolinate from L-kynurenine
Step 2 of 3: kynureninase (EC 3.7.1.3). Genes: kynU (B0H99_11333, A0A2P8G9H1)
  3-hydroxy-L-kynurenine + H2O = 3-hydroxyanthranilate + L-alanine + H(+) [RHEA:25143]
  L-kynurenine + H2O = anthranilate + L-alanine + H(+) [RHEA:16813]

Pathway: NAD(+) biosynthesis (cofactor biosynthesis) in Planomicrobium soli.
